Organism: Oryza sativa ssp. indica
Source: MapMan bin assignment (PLAZA 5.0)

Biosynthesis (17):
OsR498G0306865100.01 OsR498G0305987200.01 OsR498G0917910100.01 OsR498G0101433200.01 OsR498G0204358700.01 OsR498G0307251700.01 OsR498G0101862600.01 OsR498G0408908300.01 OsR498G0713663300.01 OsR498G0305981500.01 OsR498G1018912700.01 OsR498G0305099300.01 OsR498G0511441300.01 OsR498G0101792300.01 OsR498G0510442200.01 OsR498G0511267500.01 OsR498G0307397100.01

Perception and signal transduction (28):
OsR498G0101978300.01, OsR498G0102534400.01, OsR498G0102607600.01, OsR498G0102709300.01, OsR498G0203099000.01, OsR498G0204113800.01, OsR498G0204371000.01, OsR498G0204733700.01, OsR498G0204934600.01, OsR498G0305483100.01, OsR498G0306936500.01, OsR498G0408633800.01, OsR498G0408926300.01, OsR498G0409475700.01, OsR498G0509890200.01, OsR498G0511203000.01, OsR498G0611732100.01, OsR498G0611732400.01, OsR498G0714197200.01, OsR498G0815882700.01, OsR498G0815956900.01, OsR498G0815959500.01, OsR498G0816601700.01, OsR498G0917967300.01, OsR498G1018542200.01,
OsR498G1018858200.01, OsR498G1119403300.01, OsR498G1220910900.01

Conjugation and degradation (14):
OsR498G0100297400.01, OsR498G0100344200.01, OsR498G0102083800.01, OsR498G0102671700.01, OsR498G0203231500.01, OsR498G0203232100.01, OsR498G0408923500.01, OsR498G0409056600.01, OsR498G0409058200.01, OsR498G0409058600.01, OsR498G0510705500.01, OsR498G0612807200.01, OsR498G0816251800.01, OsR498G1018934100.01

MapMan bin: Phytohormone action > cytokinin
Identifier: 11.4
Parent bin: Phytohormone action
Child terms with annotated genes: Phytohormone action > cytokinin > biosynthesis (17); Phytohormone action > cytokinin > perception and signal transduction (28); Phytohormone action > cytokinin > conjugation and degradation (14)
